# Regulation of actin cytoskeleton - Lonchura striata (white-rumped munia)
KEGG pathway lsr04810
Organism: Lonchura striata (white-rumped munia) (Eukaryotes > Animals > Birds > Passeriformes)
Projected from a reference pathway through KEGG orthologs, so not all of it need apply to this organism.
Class: Cellular Processes > Cell motility

Interactions and regulation (reference wiring, genes placed by orthology):
- Key: -> activation, -| inhibition, => induced expression, =| repressed expression, --- binding, -+- dissociation, ..> indirect effect, -/- lost interaction, ... state change.
- 1-Acyl-sn-glycerol 3-phosphate -> LPAR1 group (LPAR1, LPAR2, LPAR4, LPAR5, 110467706 [LPAR1])
- LPAR1 group -> GNA12/GNA13
- GNA12/GNA13 -> ARHGEF12
- ARHGEF12 -> RHOA
- RHOA -> ROCK1/ROCK2; DIAPH2
- RHOA -| RAC1/RAC2/RAC3
- RAC1/RAC2/RAC3 -> IQGAP1/IQGAP2/IQGAP3; BAIAP2; PAK1 group (PAK1, PAK2, PAK3, PAK4, PAK5, PAK6, 110467866 [PAK3], 110480644 [PAK3], 116184605 [PAK3], 116184641 [PAK3])
- RAC1/RAC2/RAC3 -| the complex of ABI2 + NCKAP1/NCKAP1L + CYFIP2/CYFIP1
- PAK1 group phosphorylates ARHGEF6/ARHGEF7 and LIMK1/LIMK2
- PAK1 group -| MYLK group (MYLK, MYLK2, MYLK4, MYLK3, 110475603 [MYLK]) (phosphorylation)
- ARHGEF6/ARHGEF7 -> GIT1; RAC1/RAC2/RAC3
- ARHGEF6/ARHGEF7 -| ARHGEF12
- GIT1 -| PXN
- MYLK group phosphorylates MYL2 group (MYL2, MYL9, MYL10, MYL12B, MYL11, 110467855 [MYL12], 110480025 [MYLPF])
- LIMK1/LIMK2 -| CFL2 (phosphorylation)
- the complex of ABI2 + NCKAP1/NCKAP1L + CYFIP2/CYFIP1 -| the complex of WASF1 + BRK1
- the complex of WASF1 + BRK1 -> ACTR2 group (ACTR2, ACTR3, ACTR3B, ARPC1A, ARPC1B, ARPC2, ARPC3, ARPC4, ARPC5, ARPC5L)
- BAIAP2 -> WASF2
- WASF2 -> ACTR2 group
- ROCK1/ROCK2 -> MYL2 group
- ROCK1/ROCK2 phosphorylates SLC9A1, PIP5K1C group (PIP5K1C, PIP5K1B, PIP5K1A, PIP4K2A, PIP4K2B, PIP4K2C, PIKFYVE) and LIMK1/LIMK2
- ROCK1/ROCK2 -| PPP1CC group (PPP1CC, PPP1CB, PPP1CA, PPP1R12A, PPP1R12B) (phosphorylation)
- PIP5K1C group is linked to VCL and ACTN1 via 1-Phosphatidyl-D-myo-inositol 4,5-bisphosphate/1-Phosphatidyl-1D-myo-inositol 3,4-bisphosphate
- SLC9A1 -> EZR/RDX/MSN
- PPP1CC group -| MYL2 group (dephosphorylation)
- DIAPH2 -> PFN2/PFN1
- CXCL12 -> CXCR4
- CXCR4 -> GNA12/GNA13
- F2 -> F2R
- F2R -> GNA12/GNA13
- INS -> INSRR group (INSRR, EGFR, FGFR1, FGFR2, FGFR3, FGFR4, PDGFRA, PDGFRB)
- INSRR group -> SOS2/SOS1
- SOS2/SOS1 -> HRAS group (HRAS, KRAS, NRAS, RRAS2, MRAS)
- HRAS group -> BRAF/RAF1/MOS; PIK3CD group (PIK3CD, PIK3CA, PIK3CB, PIK3R3, PIK3R1, PIK3R2); ARHGEF6
- BRAF/RAF1/MOS phosphorylates MAP2K1/MAP2K2
- MAP2K1/MAP2K2 phosphorylates MAPK1
- MAPK1 -| ROCK1/ROCK2 (phosphorylation)
- ARHGEF6 -> RAC1/RAC2/RAC3
- EGF group (EGF, FGF1, FGF2, FGF16, FGF3, FGF4, FGF5, FGF9, FGF20, FGF8, FGF7, FGF18, FGF22, FGF6, FGF10, FGF19, FGF23, PDGFA, PDGFB, PDGFD, PDGFC) -> INSRR group
- FN1 -> ITGA1 group (ITGA1, ITGA2, ITGA2B, ITGA3, ITGA4, ITGA6, ITGA7, ITGA8, ITGA9, ITGA10, ITGAV, ITGB1, ITGB2, ITGB3, ITGB4, ITGB5, ITGB6, ITGB8)
- ITGA1 group -> SRC; the complex of CRKL/CRK + BCAR1 + PTK2
- SRC phosphorylates ARHGAP35
- ARHGAP35 -| RHOA
- the complex of CRKL/CRK + BCAR1 + PTK2 -> DOCK1
- DOCK1 -> RAC1/RAC2/RAC3
- Acetylcholine -> BDKRB1 group (BDKRB1, BDKRB2, CHRM2, CHRM3, CHRM4, CHRM5)
- BDKRB1 group -> GNG12
- GNG12 -> FGD3; PAK1 group
- FGD3 -> CDC42
- CDC42 -> PAK1 group; IQGAP1/IQGAP2/IQGAP3; DIAPH3; WAS/WASL
- DIAPH3 -> BAIAP2
- BAIAP2 -> ENAH
- WAS/WASL -> ACTR2 group
- KNG1 -> BDKRB1 group
- C5 group (C5, C6, C7, C8A, C8B, C8G, C9) -> AKT1/AKT3
- AKT1/AKT3 -> RGCC/110477974 [RGCC] (phosphorylation)
- RGCC/110477974 [RGCC] -> RHOA
- VAV2 group (VAV2, VAV1, VAV3, TIAM1) is linked to PIK3CD group via Phosphatidylinositol-3,4,5-trisphosphate
- VAV2 group -> RAC1/RAC2/RAC3
- APC/APC2 -> SPATA13/ARHGEF4
- SPATA13/ARHGEF4 -> RAC1/RAC2/RAC3
- ACTG1/ACTB/110479753 [ACTB_G1] --- ACTR2 group
- CYRIA/CYRIB/110475335 [CYRI] -| RAC1/RAC2/RAC3
- ACTG1/ACTB/110479753 [ACTB_G1] --- CFL2; PFN2/PFN1; TMSB4X/110482711 [TMSB4]
- SSH1/SSH2/SSH3 dephosphorylates CFL2
- MYH10/MYH11/MYH9 --- ACTG1/ACTB/110479753 [ACTB_G1]; MYL2 group
- VCL is linked to PIP5K1C group via 1-Phosphatidyl-D-myo-inositol 4,5-bisphosphate/1-Phosphatidyl-1D-myo-inositol 3,4-bisphosphate
- PIP5K1C group -| SCIN/GSN

Genes:
- 110467706: lysophosphatidic acid receptor 1-B-like [K04289]
- LPAR1 (110467746): lysophosphatidic acid receptor 1 [K04289]
- LPAR2 (110479080): lysophosphatidic acid receptor 2 [K04291]
- LPAR4 (110474370): lysophosphatidic acid receptor 4 [K04275]
- LPAR5 (110480807): lysophosphatidic acid receptor 5 [K08390]
- CXCL12 (110475280): stromal cell-derived factor 1 [K10031]
- CXCR4 (110480593): C-X-C chemokine receptor type 4 [K04189]
- F2 (110472069): prothrombin isoform X2 [K01313; EC 3.4.21.5]
- F2R (110471304): proteinase-activated receptor 1 [K03914]
- GNA12 (110480984): guanine nucleotide-binding protein subunit alpha-12 [K04346]
- GNA13 (110473974): guanine nucleotide-binding protein subunit alpha-13 [K04639]
- ARHGEF12 (110477541): rho guanine nucleotide exchange factor 12 isoform X1 [K07532]
- RHOA (110472045): transforming protein RhoA [K04513]
- C5 (110477651): complement C5 isoform X1 [K03994]
- C6 (110482287): complement component C6 [K03995]
- C7 (110482302): complement component C7 [K03996]
- C8A (110476837): complement component C8 alpha chain [K03997]
- C8B (110476848): complement component C8 beta chain [K03998]
- C8G (110472191): complement component C8 gamma chain [K03999]
- C9 (110482344): complement component C9 isoform X1 [K04000]
- AKT1 (110469800): RAC-alpha serine/threonine-protein kinase [K04456; EC 2.7.11.1]
- AKT3 (110481679): RAC-gamma serine/threonine-protein kinase isoform X1 [K04456; EC 2.7.11.1]
- RGCC (110470901): regulator of cell cycle RGCC [K26108]
- 110477974: regulator of cell cycle RGCC isoform X2 [K26108]
- INS (110468670): insulin [K04526]
- EGF (110467994): pro-epidermal growth factor isoform X1 [K04357]
- FGF1 (110476395): fibroblast growth factor 1 isoform X1 [K18496]
- FGF2 (110484373): fibroblast growth factor 2 [K18497]
- FGF16 (110467903): fibroblast growth factor 16 [K04358]
- FGF3 (110469618): fibroblast growth factor 3 [K04358]
- FGF4 (110469637): fibroblast growth factor 4 [K04358]
- FGF5 (110470160): fibroblast growth factor 5 [K04358]
- FGF9 (110470749): fibroblast growth factor 9 [K04358]
- FGF20 (110472960): fibroblast growth factor 20 [K04358]
- FGF8 (110473589): fibroblast growth factor 8 [K04358]
- FGF7 (110474175): fibroblast growth factor 7 [K04358]
- FGF18 (110475704): fibroblast growth factor 18 [K04358]
- FGF22 (110475777): fibroblast growth factor 22 [K04358]
- FGF6 (110479026): fibroblast growth factor 6 [K04358]
- FGF10 (110483756): fibroblast growth factor 10 [K04358]
- FGF19 (110469617): fibroblast growth factor 19 [K22603]
- FGF23 (110479033): fibroblast growth factor 23 [K22428]
- PDGFA (110475507): platelet-derived growth factor subunit A isoform X1 [K04359]
- PDGFB (110483837): platelet-derived growth factor subunit B [K17386]
- PDGFD (110470019): platelet-derived growth factor D isoform X1 [K05450]
- PDGFC (110475433): platelet-derived growth factor C [K05450]
- INSRR (110471557): LOW QUALITY PROTEIN: insulin receptor-related protein [K05086; EC 2.7.10.1]
- EGFR (110471171): epidermal growth factor receptor isoform X1 [K04361; EC 2.7.10.1]
- FGFR1 (110473397): fibroblast growth factor receptor 1 isoform X2 [K04362; EC 2.7.10.1]
- FGFR2 (110469999): fibroblast growth factor receptor 2 isoform X1 [K05093; EC 2.7.10.1]
- FGFR3 (110473290): fibroblast growth factor receptor 3 isoform X2 [K05094; EC 2.7.10.1]
- FGFR4 (110470830): fibroblast growth factor receptor 4 [K05095; EC 2.7.10.1]
- PDGFRA (110469831): platelet-derived growth factor receptor alpha isoform X1 [K04363; EC 2.7.10.1]
- PDGFRB (110482721): platelet-derived growth factor receptor beta [K05089; EC 2.7.10.1]
- SOS2 (110473496): son of sevenless homolog 2 [K03099]
- SOS1 (110474839): son of sevenless homolog 1 isoform X1 [K03099]
- HRAS (110484448): GTPase HRas [K02833]
- KRAS (110474885): GTPase KRas isoform X1 [K07827]
- NRAS (110473049): GTPase NRas [K07828]
- RRAS2 (110470110): ras-related protein R-Ras2 [K07830]
- MRAS (110468317): ras-related protein M-Ras [K07831]
- ARHGEF6 (110476872): rho guanine nucleotide exchange factor 6 isoform X1 [K05729]
- PIK3CD (110474406): phosphatidylinositol 4,5-bisphosphate 3-kinase catalytic subunit delta isoform isoform X1 [K00922; EC 2.7.1.153]
- PIK3CA (110478031): phosphatidylinositol 4,5-bisphosphate 3-kinase catalytic subunit alpha isoform [K00922; EC 2.7.1.153]
- PIK3CB (110484828): phosphatidylinositol 4,5-bisphosphate 3-kinase catalytic subunit beta isoform [K00922; EC 2.7.1.153]
- PIK3R3 (110469696): phosphatidylinositol 3-kinase regulatory subunit gamma isoform X1 [K02649]
- PIK3R1 (110472594): phosphatidylinositol 3-kinase regulatory subunit alpha isoform X1 [K02649]
- PIK3R2 (110478008): phosphatidylinositol 3-kinase regulatory subunit beta [K02649]
- VAV2 (110477626): guanine nucleotide exchange factor VAV2 isoform X1 [K05730]
- VAV1 (110479075): proto-oncogene vav-like [K05730]
- VAV3 (110479620): guanine nucleotide exchange factor VAV3 [K05730]
- TIAM1 (110481491): rho guanine nucleotide exchange factor TIAM1 isoform X1 [K05731]
- BRAF (110482598): serine/threonine-protein kinase B-raf isoform X1 [K04365; EC 2.7.11.1]
- RAF1 (110470647): RAF proto-oncogene serine/threonine-protein kinase isoform X1 [K04366; EC 2.7.11.1]
- MOS (110484790): proto-oncogene serine/threonine-protein kinase mos [K04367; EC 2.7.11.1]
- MAP2K1 (110482957): dual specificity mitogen-activated protein kinase kinase 1 [K04368; EC 2.7.12.2]
- MAP2K2 (110478470): dual specificity mitogen-activated protein kinase kinase 2 [K04369; EC 2.7.12.2]
- MAPK1 (110481332): mitogen-activated protein kinase 1 [K04371; EC 2.7.11.24]
- FN1 (110474100): fibronectin isoform X1 [K05717]
- ITGA1 (110483741): integrin alpha-1 [K06480]
- ITGA2 (110483757): integrin alpha-2 isoform X1 [K06481]
- ITGA2B (110475605): integrin alpha-IIb [K06476]
- ITGA3 (110474798): integrin alpha-3 [K06482]
- ITGA4 (110471075): integrin alpha-4 [K06483]
- ITGA6 (110482904): integrin alpha-6 isoform X1 [K06485]
- ITGA7 (110483541): integrin alpha-7 [K06583]
- ITGA8 (110482454): integrin alpha-8 [K06584]
- ITGA9 (110479310): integrin alpha-9 [K06585]
- ITGA10 (110483476): integrin alpha-10 [K06586]
- ITGAV (110476177): integrin alpha-V [K06487]
- ITGB1 (110477312): integrin beta-1 isoform X1 [K05719]
- ITGB2 (110471688): integrin beta-2 [K06464]
- ITGB3 (110476970): integrin beta-3 [K06493]
- ITGB4 (110476596): integrin beta-4 [K06525]
- ITGB5 (110468285): integrin beta-5 isoform X1 [K06588]
- ITGB6 (110468415): integrin beta-6 isoform X1 [K06589]
- ITGB8 (110474668): integrin beta-8 isoform X1 [K06591]
- SRC (110469279): proto-oncogene tyrosine-protein kinase Src [K05704; EC 2.7.10.2]
- ARHGAP35 (110481240): rho GTPase-activating protein 35 [K05732]
- PTK2 (110471669): focal adhesion kinase 1 isoform X1 [K05725; EC 2.7.10.2]
- BCAR1 (110472998): breast cancer anti-estrogen resistance protein 1 isoform X2 [K05726]
- CRKL (110481320): crk-like protein [K04438]
- CRK (110481994): adapter molecule crk isoform X1 [K04438]
- DOCK1 (110468444): dedicator of cytokinesis protein 1 [K13708]
- RAC1 (110475527): ras-related C3 botulinum toxin substrate 1 [K04392]
- RAC2 (110483874): ras-related C3 botulinum toxin substrate 2 [K07860]
- RAC3 (110472410): ras-related C3 botulinum toxin substrate 3 isoform X1 [K07861]
- KNG1 (110477726): kininogen-1 isoform X2 [K03898]
- BDKRB1 (110481183): B1 bradykinin receptor [K03915]
- BDKRB2 (110481178): B2 bradykinin receptor [K03916]
- CHRM2 (110482597): muscarinic acetylcholine receptor M2 [K04130]
- CHRM3 (110468854): muscarinic acetylcholine receptor M3 [K04131]
- CHRM4 (110472075): muscarinic acetylcholine receptor M4 isoform X1 [K04132]
- CHRM5 (110475270): muscarinic acetylcholine receptor M5 [K04133]
- GNG12 (110473246): guanine nucleotide-binding protein G(I)/G(S)/G(O) subunit gamma-12 [K04347]
- FGD3 (110475417): FYVE, RhoGEF and PH domain-containing protein 3 isoform X1 [K05722]
- CDC42 (110472241): cell division control protein 42 homolog isoform X1 [K04393]
- PAK1 (110472338): serine/threonine-protein kinase PAK 1 [K04409; EC 2.7.11.1]
- PAK2 (110483047): serine/threonine-protein kinase PAK 2 [K04410; EC 2.7.11.1]
- 110467866: serine/threonine-protein kinase PAK 3 [K05733; EC 2.7.11.1]
- PAK3 (110480121): serine/threonine-protein kinase PAK 3 [K05733; EC 2.7.11.1]
- 110480644: serine/threonine-protein kinase PAK 1 isoform X1 [K05733; EC 2.7.11.1]
- 116184605: serine/threonine-protein kinase PAK 3-like [K05733; EC 2.7.11.1]
- 116184641: serine/threonine-protein kinase PAK 3-like [K05733; EC 2.7.11.1]
- PAK4 (110478783): serine/threonine-protein kinase PAK 4 [K05734; EC 2.7.11.1]
- PAK5 (110475843): serine/threonine-protein kinase PAK 5 isoform X1 [K05736; EC 2.7.11.1]
- PAK6 (110484994): serine/threonine-protein kinase PAK 6 [K05735; EC 2.7.11.1]
- ARHGEF7 (110478757): rho guanine nucleotide exchange factor 7 isoform X1 [K13710]
- LIMK1 (110475910): LIM domain kinase 1 [K05743; EC 2.7.11.1]
- LIMK2 (110481380): LIM domain kinase 2 isoform X1 [K05744; EC 2.7.11.1]
- CFL2 (110477188): cofilin-2 [K05765]
- SSH1 (110478186): protein phosphatase Slingshot homolog 1 [K05766; EC 3.1.3.16, 3.1.3.48]
- SSH2 (110482096): protein phosphatase Slingshot homolog 2 isoform X3 [K05766; EC 3.1.3.16, 3.1.3.48]
- SSH3 (110485036): LOW QUALITY PROTEIN: protein phosphatase Slingshot homolog 3 [K05766; EC 3.1.3.16, 3.1.3.48]
- PIP5K1C (110469460): phosphatidylinositol 4-phosphate 5-kinase type-1 gamma isoform X1 [K00889; EC 2.7.1.68]
- PIP5K1B (110470676): phosphatidylinositol 4-phosphate 5-kinase type-1 beta isoform X1 [K00889; EC 2.7.1.68]
- PIP5K1A (110476879): phosphatidylinositol 4-phosphate 5-kinase type-1 alpha [K00889; EC 2.7.1.68]
- PIP4K2A (110470614): phosphatidylinositol 5-phosphate 4-kinase type-2 alpha isoform X1 [K00920; EC 2.7.1.149]
- PIP4K2B (110479495): phosphatidylinositol 5-phosphate 4-kinase type-2 beta [K00920; EC 2.7.1.149]
- PIP4K2C (110481821): phosphatidylinositol 5-phosphate 4-kinase type-2 gamma [K00920; EC 2.7.1.149]
- PIKFYVE (110471078): 1-phosphatidylinositol 3-phosphate 5-kinase isoform X1 [K00921; EC 2.7.1.150]
- VCL (110480780): vinculin isoform X1 [K05700]
- SCIN (110474706): scinderin [K05768]
- GSN (110477655): gelsolin isoform X1 [K05768]
- CYFIP2 (110470808): cytoplasmic FMR1-interacting protein 2 isoform X1 [K05749]
- CYFIP1 (110479389): cytoplasmic FMR1-interacting protein 1 isoform X1 [K05749]
- NCKAP1 (110471680): nck-associated protein 1 isoform X1 [K05750]
- NCKAP1L (110484382): nck-associated protein 1-like [K05750]
- ABI2 (110471092): abl interactor 2 isoform X1 [K05751]
- BRK1 (110472026): protein BRICK1 [K05752]
- WASF1 (110483707): actin-binding protein WASF1 isoform X1 [K05753]
- CYRIA (110467934): CYFIP-related Rac1 interactor A isoform X1 [K27976]
- 110475335: protein FAM49A isoform X1 [K27976]
- CYRIB (110476994): CYFIP-related Rac1 interactor B isoform X1 [K27976]
- BAIAP2 (110472428): BAR/IMD domain-containing adapter protein 2 isoform X1 [K05627]
- WASF2 (110472852): actin-binding protein WASF2 [K05748]
- ACTR2 (110484884): actin-related protein 2 isoform X1 [K17260]
- ACTR3 (110480596): actin-related protein 3 [K18584]
- ACTR3B (110484534): actin-related protein 3B [K18584]
- ARPC1A (110481153): actin-related protein 2/3 complex subunit 1A [K05757]
- ARPC1B (110481683): actin-related protein 2/3 complex subunit 1B [K05757]
- ARPC2 (110468335): actin-related protein 2/3 complex subunit 2 [K05758]
- ARPC3 (110471765): actin-related protein 2/3 complex subunit 3 [K05756]
- ARPC4 (110471127): actin-related protein 2/3 complex subunit 4 [K05755]
- ARPC5 (110467806): actin-related protein 2/3 complex subunit 5 [K05754]
- ARPC5L (110477681): actin-related protein 2/3 complex subunit 5-like protein [K05754]
- ACTG1 (110472460): actin, cytoplasmic 2 [K05692]
- 110479753: actin, cytoplasmic type 5 [K05692]
- ACTB (110481083): actin, cytoplasmic 1 [K05692]
- PFN2 (110478367): profilin-2 [K05759]
- PFN1 (110482808): profilin-1 [K05759]
- TMSB4X (110473214): thymosin beta-4 [K05764]
- 110482711: thymosin beta-12-like [K05764]
- DIAPH3 (110470851): protein diaphanous homolog 3 [K05745]
- ENAH (110477502): protein enabled homolog isoform X1 [K05746]
- WAS (110481762): wiskott-Aldrich syndrome protein-like [K23612]
- WASL (110483522): actin nucleation-promoting factor WASL isoform X1 [K23612]
- IQGAP1 (110476683): ras GTPase-activating-like protein IQGAP1 [K16848]
- IQGAP2 (110471291): ras GTPase-activating-like protein IQGAP2 [K05767]
- IQGAP3 (110471506): ras GTPase-activating-like protein IQGAP3 [K05767]
- APC (110467601): adenomatous polyposis coli protein isoform X1 [K02085]
- APC2 (110480191): adenomatous polyposis coli protein 2 [K02085]
- SPATA13 (110470755): spermatogenesis-associated protein 13 isoform X1 [K05769]
- ARHGEF4 (110484850): rho guanine nucleotide exchange factor 4 isoform X1 [K05769]
- ROCK1 (110482370): rho-associated protein kinase 1 isoform X1 [K04514; EC 2.7.11.39]
- ROCK2 (110467944): rho-associated protein kinase 2 isoform X1 [K17388; EC 2.7.11.39]
- MYLK (110468290): myosin light chain kinase, smooth muscle isoform X1 [K00907; EC 2.7.11.18]
- MYLK2 (110469015): myosin light chain kinase 2, skeletal/cardiac muscle [K00907; EC 2.7.11.18]
- MYLK4 (110470711): myosin light chain kinase family member 4 isoform X1 [K00907; EC 2.7.11.18]
- 110475603: myosin light chain kinase, smooth muscle [K00907; EC 2.7.11.18]
- MYLK3 (110475887): myosin light chain kinase 3 isoform X1 [K00907; EC 2.7.11.18]
- PPP1CC (110478165): serine/threonine-protein phosphatase PP1-gamma catalytic subunit [K06269; EC 3.1.3.16]
- PPP1CB (110482805): serine/threonine-protein phosphatase PP1-beta catalytic subunit [K06269; EC 3.1.3.16]
- PPP1CA (110485072): serine/threonine-protein phosphatase PP1-alpha catalytic subunit [K06269; EC 3.1.3.16]
- PPP1R12A (110469380): protein phosphatase 1 regulatory subunit 12A isoform X1 [K06270]
- PPP1R12B (110469162): protein phosphatase 1 regulatory subunit 12B isoform X1 [K12329]
- PPP1R12B (110469188): protein phosphatase 1 regulatory subunit 12B-like [K12329]
- MYL2 (110478104): myosin regulatory light chain 2, ventricular/cardiac muscle isoform [K10351]
- MYL9 (110473783): myosin regulatory light polypeptide 9 [K12755]
- MYL10 (110482075): myosin regulatory light chain 10 [K12756]
- MYL12B (110467854): myosin regulatory light chain 2, smooth muscle minor isoform [K12757]
- 110467855: myosin regulatory light chain 2, smooth muscle minor isoform isoform X1 [K12757]
- 110480025: myosin regulatory light chain 2, skeletal muscle isoform [K12758]
- MYL11 (110482242): myosin regulatory light chain 2, skeletal muscle isoform-like [K12758]
- MYH10 (110475160): myosin-10 isoform X1 [K10352]
- MYH11 (110475562): myosin-11 isoform X1 [K10352]
- MYH9 (110483857): myosin-9 [K10352]
- DIAPH2 (110469593): protein diaphanous homolog 2 isoform X1 [K05741]
- SLC9A1 (110472858): sodium/hydrogen exchanger 1 [K05742]
- EZR (110475922): ezrin isoform X1 [K08007]
- RDX (110468109): radixin isoform X1 [K05762]
- MSN (110480454): moesin isoform X1 [K05763]
- ACTN1 (110474004): alpha-actinin-1 isoform X1 [K05699]
- GIT1 (110482048): ARF GTPase-activating protein GIT1 isoform X1 [K05737]
- PXN (110481300): paxillin [K05760]
